Organism: Zea mays
Source: MapMan bin assignment (MapMan store resource 537)

Genes assigned to this bin (10):
LOC100283110 LOC103636667 LOC541662 LOC542409 LOC542410 LOC542411 Zm00001d027940 Zm00001d031876 Zm00001d035301 Zm00001d053631

MapMan bin: Cytoskeleton organisation > microfilament network > actin polymerisation > profilin actin nucleation protein
Identifier: 20.2.2.3
Parent bin: Cytoskeleton organisation > microfilament network > actin polymerisation
